Molybdopterin biosynthesis in Chloropsis hardwickii

Class: Cofactor biosynthesis. Proteins placed by automatic annotation (unreviewed entries).

Member: molybdopterin molybdotransferase (EC 2.10.1.1); molybdopterin adenylyltransferase (EC 2.7.7.75). Genes: Gphn (CHLHAR_R10585, A0A850UQN7)
  adenylyl-molybdopterin + molybdate = Mo-molybdopterin + AMP + H(+) [RHEA:35047]
  molybdopterin + ATP + H(+) = adenylyl-molybdopterin + diphosphate [RHEA:31331]
Other members. Genes: Mocs1_0 (CHLHAR_R04796, A0A850UK83), Mocs2_1 (CHLHAR_R14630, A0A850UZK9)
